Carnitine metabolism in Pseudomonas eucalypticola

Class: Amine and polyamine metabolism. Proteins placed by automatic annotation (unreviewed entries).

Member: carnitine 3-dehydrogenase (EC 1.1.1.108). Genes: HWQ56_26715 (A0A7D5DC36)
  carnitine + NAD(+) = 3-dehydrocarnitine + NADH + H(+) [RHEA:19265]
